A KEGG organism pathway
Organism: Candidatus Ruthia endofausta (Prokaryotes > Bacteria > other Gammaproteobacteria > Ruthturnera)
Genes are placed on KEGG's reference pathway by orthology. The organism may not use every step.

## Reactions
  Pyruvate => (S)-2-Acetolactate. (S)-2-Acetolactate + CO2 <=> 2 Pyruvate (R00226, EC 2.2.1.6). Catalysed by acetolactate synthase I/II/III large subunit: ilvB (HUE58_01805).
  Glutaconyl-1-CoA => Crotonoyl-CoA. Glutaconyl-1-CoA <=> Crotonoyl-CoA + CO2 (R03028, EC 1.3.8.6, 7.2.4.5). Catalysed by carboxybiotin decarboxylase: HUE58_04240.

This pathway is Butanoate metabolism - Candidatus Ruthia endofausta.
KEGG pathway reo00650
Class: Metabolism > Carbohydrate metabolism
